EMBL GEMs Demequina salsinemoris NBRC 105323: Transport
Organism: Demequina salsinemoris NBRC 105323
64 reactions and 64 genes.
The model file names no subsystems; reactions are grouped by the subsystem or pathway that their identifiers have in BiGG, VMH, KEGG or MetaCyc, so a group may be only a fragment of its pathway.

1. L arabinitol transport via passive diffusion (ABTt_1)
   L Arabinitol [extracellular space] ⇌ L Arabinitol [cytosol]

2. Adenosine transport in via proton symport (ADNt2)
   Adenosine [extracellular space] + H+ [extracellular space] → Adenosine [cytosol] + H+ [cytosol]
   Genes: WP_083980059.1

3. L-arabinose transport via ABC system (ARBabc), EC 3.6.3.17
   ATP [cytosol] + H2O [cytosol] + L-Arabinose [extracellular space] → ADP [cytosol] + L-Arabinose [cytosol] + H+ [cytosol] + Phosphate [cytosol]
   Genes: WP_062200367.1 and WP_062201464.1 and WP_083980025.1

4. Beta Alanine transport in via proton symport (BALAt2r)
   Beta-Alanine [extracellular space] + H+ [extracellular space] → Beta-Alanine [cytosol] + H+ [cytosol]

5. Calcium efflux  via ABC system (CA2abc1), EC 3.6.3, 3.6.3.8
   ATP [cytosol] + Calcium [cytosol] + H2O [cytosol] → ADP [cytosol] + H+ [cytosol] + Phosphate [cytosol] + Calcium [extracellular space]
   Genes: WP_062206224.1

6. Cadmium transport out via ABC system (CD2abc1), EC 3.6.3.46
   ATP [cytosol] + Cadmium [cytosol] + H2O [cytosol] → ADP [cytosol] + H+ [cytosol] + Phosphate [cytosol] + Cadmium [extracellular space]
   Genes: WP_062203648.1

7. COAt
   CoA [extracellular space] ⇌ CoA [cytosol]

8. Cytosine transport in via proton symport (CSNt2)
   Cytosine [extracellular space] + H+ [extracellular space] → Cytosine [cytosol] + H+ [cytosol]
   Genes: WP_083980059.1

9. Diacetyl transport out via proton antiport (DACTt3)
   H+ [extracellular space] + Diacetyl [cytosol] → H+ [cytosol] + Diacetyl [extracellular space]

10. Dextrin transport in via proton symport (DEXTRINt2)
   H+ [extracellular space] + Dextrin [extracellular space] → H+ [cytosol] + Dextrin [cytosol]

11. Iron (II) transport via ABC system (FE2abc)
   ATP [cytosol] + H2O [cytosol] + Fe2+ [extracellular space] → ADP [cytosol] + Fe2+ [cytosol] + H+ [cytosol] + Phosphate [cytosol]
   Genes: WP_062203482.1 or WP_062204677.1

12. Ferric iron uptake, plasma membrane (FE3t)
   Fe3+ [extracellular space] → Fe3+ [cytosol]
   Genes: WP_062203332.1 and WP_062203334.1 and WP_083980013.1

13. D-fructose transport via PEP:Pyr PTS (FRUpts)
   Phosphoenolpyruvate [cytosol] + D-Fructose [extracellular space] → D-Fructose 1-phosphate [cytosol] + Pyruvate [cytosol]
   Genes: WP_062203547.1 or (WP_062202167.1 and WP_062203547.1) or (WP_062202167.1 and WP_062203547.1 and WP_062203549.1)

14. D-fructose transport in via proton symport (periplasm) (FRUt3)
   D-Fructose [periplasm] + H+ [periplasm] → D-Fructose [cytosol] + H+ [cytosol]
   Genes: WP_062200677.1

15. L-glutamate transport via ABC system (GLUabc), EC 3.6.3.21
   ATP [cytosol] + H2O [cytosol] + L-Glutamate [extracellular space] → ADP [cytosol] + L-Glutamate [cytosol] + H+ [cytosol] + Phosphate [cytosol]
   Genes: WP_062203576.1 and WP_062203578.1

16. Glucan transport via ATP transporter (GLUCAN2abc)
   ATP [cytosol] + H2O [cytosol] + Beta-1,3/1,4-glucan (Barley, n=6, Glc beta1->3,4 Glc) [extracellular space] → ADP [cytosol] + H+ [cytosol] + Phosphate [cytosol] + Beta-1,3/1,4-glucan (Barley, n=6, Glc beta1->3,4 Glc) [cytosol]

17. Glucan transport via ATP transporter (GLUCANabc)
   ATP [cytosol] + H2O [cytosol] + Beta-1,3/1,4-glucan (Barley, n=4, Glc beta1->3,4 Glc) [extracellular space] → ADP [cytosol] + H+ [cytosol] + Phosphate [cytosol] + Beta-1,3/1,4-glucan (Barley, n=4, Glc beta1->3,4 Glc) [cytosol]

18. Glycine betaine transport via ABC system (GLYBabc)
   ATP [cytosol] + H2O [cytosol] + Glycine betaine [extracellular space] → ADP [cytosol] + Glycine betaine [cytosol] + H+ [cytosol] + Phosphate [cytosol]
   Genes: WP_062204301.1 and WP_062204304.1 and WP_083980042.1

19. Glycine betaine transport via proton symport, reversible (GLYBt2r)
   Glycine betaine [extracellular space] + H+ [extracellular space] ⇌ Glycine betaine [cytosol] + H+ [cytosol]
   Genes: WP_062205791.1

20. Sn-Glycerol 3-phosphate transport via ABC system (GLYC3Pabc), EC 3.6.3.20
   ATP [cytosol] + H2O [cytosol] + Glycerol 3-phosphate [extracellular space] → ADP [cytosol] + Glycerol 3-phosphate [cytosol] + H+ [cytosol] + Phosphate [cytosol]
   Genes: WP_062200367.1 and WP_062200383.1 and WP_062201162.1

21. Hexadecanoate transport via proton symport (HDCAt2pp)
   H+ [periplasm] + Hexadecanoate (n-C16:0) [periplasm] → H+ [cytosol] + Hexadecanoate (n-C16:0) [cytosol]
   Genes: WP_083980252.1

22. Hexanesulfonate transport via ABC system (HEXSabc)
   ATP [cytosol] + H2O [cytosol] + Hexanesulfonate [extracellular space] → ADP [cytosol] + H+ [cytosol] + Phosphate [cytosol] + Hexanesulfonate [cytosol]

23. L histidine reversible transport via proton symport (HISt2r)
   H+ [extracellular space] + L-Histidine [extracellular space] ⇌ H+ [cytosol] + L-Histidine [cytosol]
   Genes: WP_062200972.1

24. Inosine transport in via proton symport (INSt2)
   H+ [extracellular space] + Inosine [extracellular space] → H+ [cytosol] + Inosine [cytosol]
   Genes: WP_083980059.1

25. Inositol transport in via proton symport (INSTt2)
   H+ [extracellular space] + Myo-Inositol [extracellular space] ⇌ H+ [cytosol] + Myo-Inositol [cytosol]
   Genes: WP_083979833.1

26. L LACt3 (L_LACt3)
   L-Lactate [cytosol] + H+ [extracellular space] → H+ [cytosol] + L-Lactate [extracellular space]
   Genes: WP_062202903.1

27. Laminoribiose transport via ABC-transporter (LMN2abc)
   ATP [cytosol] + H2O [cytosol] + Laminaribiose [extracellular space] → ADP [cytosol] + H+ [cytosol] + Phosphate [cytosol] + Laminaribiose [cytosol]

28. MALTHPabc
   ATP [cytosol] + H2O [cytosol] + Maltoheptaose [extracellular space] → ADP [cytosol] + H+ [cytosol] + Maltoheptaose [cytosol] + Phosphate [cytosol]

29. L-methionine transport via ABC system (METabc)
   ATP [cytosol] + H2O [cytosol] + L-Methionine [extracellular space] → ADP [cytosol] + H+ [cytosol] + L-Methionine [cytosol] + Phosphate [cytosol]
   Genes: WP_062204179.1 and WP_062204183.1 and WP_062204186.1

30. Manganese transport via ABC system (MNabc), EC 3.6.3.35
   ATP [cytosol] + H2O [cytosol] + Mn2+ [extracellular space] → ADP [cytosol] + H+ [cytosol] + Mn2+ [cytosol] + Phosphate [cytosol]
   Genes: WP_062201903.1 and WP_062204299.1

31. Manganese transport in via proton symport (MNt2)
   H+ [extracellular space] + Mn2+ [extracellular space] → H+ [cytosol] + Mn2+ [cytosol]
   Genes: WP_062203160.1

32. Sodium proton antiporter (H:NA is 2) (NAt3_2)
   Sodium [cytosol] + 2 H+ [extracellular space] → 2 H+ [cytosol] + Sodium [extracellular space]
   Genes: WP_062206229.1 or WP_083979611.1

33. Nickel transport via ABC system (NIabc), EC 3.6.3.24
   ATP [cytosol] + H2O [cytosol] + Nickel [extracellular space] → ADP [cytosol] + H+ [cytosol] + Nickel [cytosol] + Phosphate [cytosol]

34. O-antigen unit (O5) translocase (OAO5t3pp)
   H+ [periplasm] + Undecaprenyl diphosphate galactose-rhamnose-mannose-abequose-acetyl [cytosol] → H+ [cytosol] + Undecaprenyl diphosphate galactose-rhamnose-mannose-abequose-acetyl [periplasm]

35. O-antigen unit (O5) translocase (OAO5t3ex)
   Undecaprenyl diphosphate galactose-rhamnose-mannose-abequose-acetyl [periplasm] → Undecaprenyl diphosphate galactose-rhamnose-mannose-abequose-acetyl [extracellular space]

36. Phosphate transport via ABC system (PIabc), EC 3.6.3.27
   ATP [cytosol] + H2O [cytosol] + Phosphate [extracellular space] → ADP [cytosol] + H+ [cytosol] + 2 Phosphate [cytosol]
   Genes: WP_062203762.1

37. L-proline transport via ABC system (PROabc)
   ATP [cytosol] + H2O [cytosol] + L-Proline [extracellular space] → ADP [cytosol] + H+ [cytosol] + Phosphate [cytosol] + L-Proline [cytosol]
   Genes: WP_062204301.1 and WP_062204304.1 and WP_083980042.1

38. Putrescine transport via ABC system (PTRCabc), EC 3.6.3.31
   ATP [cytosol] + H2O [cytosol] + Putrescine [extracellular space] → ADP [cytosol] + H+ [cytosol] + Phosphate [cytosol] + Putrescine [cytosol]
   Genes: WP_062204933.1 and WP_062204936.1 and WP_062204939.1 and WP_062205209.1

39. D-ribose transport via ABC system (RIBabc), EC 3.6.3.17
   ATP [cytosol] + H2O [cytosol] + D-Ribose [extracellular space] → ADP [cytosol] + H+ [cytosol] + Phosphate [cytosol] + D-Ribose [cytosol]
   Genes: WP_062204276.1 and WP_062204280.1 and WP_062204283.1 and WP_062204284.1

40. L-serine transport via ABC system (periplasm) (SERabcpp)
   ATP [cytosol] + H2O [cytosol] + L-Serine [periplasm] → ADP [cytosol] + H+ [cytosol] + Phosphate [cytosol] + L-Serine [cytosol]
   Genes: WP_062202388.1 and WP_062202390.1 and WP_062202395.1 and WP_083979902.1 and WP_083979903.1

41. SKMt2
   H+ [extracellular space] + Shikimate [extracellular space] ⇌ H+ [cytosol] + Shikimate [cytosol]
   Genes: WP_062202058.1

42. Sulfate transport in via proton symport (SO4t2)
   H+ [extracellular space] + Sulfate [extracellular space] → H+ [cytosol] + Sulfate [cytosol]
   Genes: WP_062201758.1 or WP_062205214.1

43. Spermidine transport via ABC system (SPMDabc), EC 3.6.3.31
   ATP [cytosol] + H2O [cytosol] + Spermidine [extracellular space] → ADP [cytosol] + H+ [cytosol] + Phosphate [cytosol] + Spermidine [cytosol]
   Genes: WP_062204933.1 and WP_062204936.1 and WP_062204939.1 and WP_062205209.1

44. Sulfate transport via ABC system (SULabc), EC 3.6.3.25
   ATP [cytosol] + H2O [cytosol] + Sulfate [extracellular space] → ADP [cytosol] + H+ [cytosol] + Phosphate [cytosol] + Sulfate [cytosol]
   Genes: WP_062205078.1

45. Trehalose transport via PEP:Pyr PTS (TREpts), EC 2.7.1.69
   Phosphoenolpyruvate [cytosol] + Trehalose [extracellular space] → Pyruvate [cytosol] + Alpha,alpha'-Trehalose 6-phosphate [cytosol]

46. Thiosulfate transport via ABC system (TSULabc), EC 3.6.3.25
   ATP [cytosol] + H2O [cytosol] + Thiosulfate [extracellular space] → ADP [cytosol] + H+ [cytosol] + Phosphate [cytosol] + Thiosulfate [cytosol]
   Genes: WP_062205078.1

47. Uracil transport in via proton symport (URAt2)
   H+ [extracellular space] + Uracil [extracellular space] → H+ [cytosol] + Uracil [cytosol]
   Genes: WP_062205751.1

48. Urate permease (URATEt_1)
   H+ [extracellular space] + Urate [extracellular space] ⇌ H+ [cytosol] + Urate [cytosol]
   Genes: WP_083980190.1

49. Xanthine transport in via proton symport (XANt2)
   H+ [extracellular space] + Xanthine [extracellular space] → H+ [cytosol] + Xanthine [cytosol]
   Genes: WP_083980190.1

50. Xylotriose ABC transport (XYL3abc)
   ATP [cytosol] + H2O [cytosol] + Xylotriose [extracellular space] → ADP [cytosol] + H+ [cytosol] + Phosphate [cytosol] + Xylotriose [cytosol]

51. D-xylose transport via ABC system (XYLabc)
   ATP [cytosol] + H2O [cytosol] + D-Xylose [extracellular space] → ADP [cytosol] + H+ [cytosol] + Phosphate [cytosol] + D-Xylose [cytosol]
   Genes: WP_062205766.1 and WP_062205769.1 and WP_062205772.1

52. Oligo-xylan ABC transport (XYLANabc)
   ATP [cytosol] + H2O [cytosol] + Xylan (4 backbone units, 1 glcur side chain) [extracellular space] → ADP [cytosol] + H+ [cytosol] + Phosphate [cytosol] + Xylan (4 backbone units, 1 glcur side chain) [cytosol]

53. Xylobiose ABC transport (XYLBabc)
   ATP [cytosol] + H2O [cytosol] + Xylobiose [extracellular space] → ADP [cytosol] + H+ [cytosol] + Phosphate [cytosol] + Xylobiose [cytosol]

54. Zinc transport via ABC system (ZNabc), EC 3.6.3.5
   ATP [cytosol] + H2O [cytosol] + Zinc [extracellular space] → ADP [cytosol] + H+ [cytosol] + Phosphate [cytosol] + Zinc [cytosol]
   Genes: WP_062201903.1 and WP_062204299.1

55. Cobalt transport via ABC system (COabc)
   ATP [cytosol] + H2O [cytosol] + Co2+ [extracellular space] → ADP [cytosol] + Co2+ [cytosol] + H+ [cytosol] + Phosphate [cytosol]

56. Cobalt (Co+2) transport via diffusion (extracellular to cytoplasm) (COBALTt5)
   Co2+ [cytosol] ⇌ Co2+ [extracellular space]

57. Copper transport via ABC system (Cuabc), EC 3.6.3.4
   ATP [cytosol] + H2O [cytosol] + Cu2+ [extracellular space] → ADP [cytosol] + Cu2+ [cytosol] + H+ [cytosol] + Phosphate [cytosol]
   Genes: WP_062205415.1

58. Copper export via ATPase (Cut1), EC 3.6.3.4
   ATP [cytosol] + Cu2+ [cytosol] + H2O [cytosol] → ADP [cytosol] + H+ [cytosol] + Phosphate [cytosol] + Cu2+ [extracellular space]
   Genes: WP_062205415.1 or WP_083979753.1

59. Formate transport in via proton symport (FORt2)
   Formate [extracellular space] + H+ [extracellular space] → Formate [cytosol] + H+ [cytosol]
   Genes: WP_062202033.1

60. Formate transport out via proton antiport (FORt3)
   Formate [cytosol] + H+ [extracellular space] → H+ [cytosol] + Formate [extracellular space]
   Genes: WP_062202033.1

61. Potassium transport via uniport (facilitated diffusion) (Kt1)
   Potassium [extracellular space] → Potassium [cytosol]
   Genes: WP_062202001.1

62. NAKtr
   Potassium [cytosol] + Sodium [extracellular space] → Sodium [cytosol] + Potassium [extracellular space]
   Genes: WP_062205639.1

63. Nitrite transport in via proton symport, reversible (NO2t2r)
   H+ [extracellular space] + Nitrite [extracellular space] ⇌ H+ [cytosol] + Nitrite [cytosol]
   Genes: WP_062202033.1 or WP_083980037.1

64. Nitrite transport out via proton antiport (NO2t3)
   Nitrite [cytosol] + H+ [extracellular space] → H+ [cytosol] + Nitrite [extracellular space]
   Genes: WP_083980037.1

Genes: WP_083980059.1, WP_062200367.1, WP_062201464.1, WP_083980025.1, WP_062206224.1, WP_062203648.1, WP_062205415.1, WP_083979753.1, WP_062203482.1, WP_062204677.1, WP_062203332.1, WP_062203334.1, WP_083980013.1, WP_062202033.1, WP_062203547.1, WP_062202167.1, WP_062203549.1, WP_062200677.1, WP_062203576.1, WP_062203578.1, WP_062204301.1, WP_062204304.1, WP_083980042.1, WP_062205791.1, WP_062200383.1, WP_062201162.1, WP_083980252.1, WP_062200972.1, WP_083979833.1, WP_062202001.1, WP_062202903.1, WP_062204179.1, WP_062204183.1, WP_062204186.1, WP_062201903.1, WP_062204299.1, WP_062203160.1, WP_062205639.1, WP_062206229.1, WP_083979611.1, WP_083980037.1, WP_062203762.1, WP_062204933.1, WP_062204936.1, WP_062204939.1, WP_062205209.1, WP_062204276.1, WP_062204280.1, WP_062204283.1, WP_062204284.1, WP_062202388.1, WP_062202390.1, WP_062202395.1, WP_083979902.1, WP_083979903.1, WP_062202058.1, WP_062201758.1, WP_062205214.1, WP_062205078.1, WP_062205751.1, WP_083980190.1, WP_062205766.1, WP_062205769.1, WP_062205772.1